A KEGG organism pathway
Organism: Riemerella columbina (Prokaryotes > Bacteria > Bacteroidota > Riemerella)
Genes are placed on KEGG's reference pathway by orthology. The organism may not use every step.

Reactions:
  L-Alanine <=> D-Alanine (R00401, EC 5.1.1.1). Catalysed by Alr-MurF fusion protein: NYR17_00850.
  D-Alanine => D-Alanyl-D-alanine. ATP + 2 D-Alanine <=> ADP + Orthophosphate + D-Alanyl-D-alanine (R01150, EC 6.3.2.4). Catalysed by D-alanine-D-alanine ligase: NYR17_08310.
  D-Glutamate => UDP-N-acetylmuramoyl-L-alanyl-D-glutamate. ATP + UDP-N-acetylmuramoyl-L-alanine + D-Glutamate <=> ADP + Orthophosphate + UDP-N-acetylmuramoyl-L-alanyl-D-glutamate (R02783, EC 6.3.2.9). Catalysed by UDP-N-acetylmuramoylalanine--D-glutamate ligase: murD (NYR17_01145).
  L-Glutamate <=> D-Glutamate (R00260, EC 5.1.1.3). Catalysed by glutamate racemase: murI (NYR17_07535).
  LL-2,6-Diaminoheptanedioate <=> meso-2,6-Diaminoheptanedioate (R02735, EC 5.1.1.7). Catalysed by diaminopimelate epimerase: dapF (NYR17_07755).
  meso-2,6-Diaminoheptanedioate => L-Lysine. meso-2,6-Diaminoheptanedioate <=> L-Lysine + CO2 (R00451, EC 4.1.1.20). Catalysed by diaminopimelate decarboxylase: lysA (NYR17_01315).

Name of this pathway: D-Amino acid metabolism - Riemerella columbina
KEGG pathway rcl00470
Class: Metabolism > Metabolism of other amino acids
